MapMan bin: Nucleotide metabolism > purines > GMP biosynthesis > AMP deaminase activities
Species: Lactuca sativa
Database: MapMan bin assignment (PLAZA 5.0)
Identifier: 6.1.2.1
Parent bin: Nucleotide metabolism > purines > GMP biosynthesis
Child terms with annotated genes: Nucleotide metabolism > purines > GMP biosynthesis > AMP deaminase activities > membrane-associated AMP deaminase (FAC1) (6); Nucleotide metabolism > purines > GMP biosynthesis > AMP deaminase activities > N6-methylated-AMP deaminase (MAPDA/ADAL) (1)

Nucleotide metabolism > purines > GMP biosynthesis > AMP deaminase activities > membrane-associated AMP deaminase (FAC1) (6):
- Lsat_1_v5_gn_9_117600
- Lsat_1_v5_gn_9_46440
- Lsat_1_v5_gn_3_49920
- Lsat_1_v5_gn_5_150780
- Lsat_1_v5_gn_8_142521
- Lsat_1_v5_gn_9_35140

Nucleotide metabolism > purines > GMP biosynthesis > AMP deaminase activities > N6-methylated-AMP deaminase (MAPDA/ADAL) (1):
Lsat_1_v5_gn_4_60101
